EMBL GEMs Trichococcus palustris: Transport, Outer Membrane
Organism: Trichococcus palustris
5 reactions and 2 genes.
The model file names no subsystems; reactions are grouped by the subsystem or pathway that their identifiers have in BiGG, VMH, KEGG or MetaCyc, so a group may be only a fragment of its pathway.

reaction | equation | compartment | EC | gene rule | PMID
ASO4tex: Arsenate transporter (extracellular to periplasm) | Arsenate [extracellular space] <=> Arsenate [periplasm] | several | - | WP_087034275.1 | -
GUAtex: Guanine transport via diffusion (extracellular to periplasm) | Guanine [extracellular space] <=> Guanine [periplasm] | several | - | WP_087034275.1 | -
HPAtex: 4-hydroxyphenylacetate transport via diffusion (extracellular to periplasm) | 4-Hydroxyphenylacetate [extracellular space] <=> 4-Hydroxyphenylacetate [periplasm] | several | - | WP_087032443.1 | -
OXFOtex: Oxalate:Formate antiporter (extracellular to periplasm) | Oxalate [extracellular space] <=> Oxalate [periplasm] | several | - | WP_087034275.1 | -
TOLtex: Toluene  outer membrane porin transport | Toluene [extracellular space] <=> Toluene [periplasm] | several | - | WP_087034275.1 | -

Genes: WP_087034275.1, WP_087032443.1